Organism: Zea mays
Source: MapMan bin assignment (MapMan store resource 537)

Genes assigned to this bin (2):
- LOC100193607 (uncharacterized LOC100193607)
- LOC100193821 (uncharacterized LOC100193821)

MapMan bin: RNA biosynthesis > RNA polymerase II-dependent transcription > transcription co-activation > MEDIATOR complex > head module > component MED19
Identifier: 15.3.4.4.1.6
Parent bin: RNA biosynthesis > RNA polymerase II-dependent transcription > transcription co-activation > MEDIATOR complex > head module
